# Non-homologous end-joining - Chitinophaga pollutisoli
KEGG pathway cpol03450
Organism: Chitinophaga pollutisoli (Prokaryotes > Bacteria > Bacteroidota > Chitinophaga)
Genes are placed on KEGG's reference pathway by orthology. The organism may not use every step.
Only part of this genome's gene assignments is listed here.
Class: Genetic Information Processing > Replication and repair

## Genes
ligD (WJU16_10985): bifunctional non-homologous end joining protein LigD [K01971; EC 6.5.1.1]
ligD (WJU16_12735): bifunctional non-homologous end joining protein LigD [K01971; EC 6.5.1.1]
